Organism: Pseudohalioglobus lutimaris. Proteins placed by automatic annotation (unreviewed entries).

Member: enoyl-[acyl-carrier-protein] reductase (NADH) (EC 1.3.1.9); trans-2-enoyl-CoA reductase (NAD(+)) (EC 1.3.1.44). Genes: fabV (C0039_04355, A0A2N5X7H6)
  a 2,3-saturated acyl-[ACP] + NAD(+) = a (2E)-enoyl-[ACP] + NADH + H(+) [RHEA:10240]
  a 2,3-saturated acyl-CoA + NAD(+) = a (2E)-enoyl-CoA + NADH + H(+) [RHEA:18177]
Member: 3-hydroxyacyl-[acyl-carrier-protein] dehydratase (EC 4.2.1.59); trans-2-decenoyl-[acyl-carrier-protein] isomerase (EC 5.3.3.14). Genes: fabA (C0039_16785, A0A2N5WZ99)
  a (3R)-hydroxyacyl-[ACP] = a (2E)-enoyl-[ACP] + H2O [RHEA:13097]
  (3R)-hydroxydecanoyl-[ACP] = (2E)-decenoyl-[ACP] + H2O [RHEA:41860]
  (2E)-decenoyl-[ACP] = (3Z)-decenoyl-[ACP] [RHEA:23568]
Member: 3-oxoacyl-[acyl-carrier-protein] reductase (EC 1.1.1.100). Genes: fabG (C0039_09840, A0A2N5X342)
  a (3R)-hydroxyacyl-[ACP] + NADP(+) = a 3-oxoacyl-[ACP] + NADPH + H(+) [RHEA:17397]
Member: beta-ketoacyl-[acyl-carrier-protein] synthase I (EC 2.3.1.41). Genes: C0039_16780 (A0A2N5WZ87)
  a fatty acyl-[ACP] + malonyl-[ACP] + H(+) = a 3-oxoacyl-[ACP] + holo-[ACP] + CO2 [RHEA:22836]
  (3Z)-decenoyl-[ACP] + malonyl-[ACP] + H(+) = 3-oxo-(5Z)-dodecenoyl-[ACP] + holo-[ACP] + CO2 [RHEA:54940]
Member: beta-ketoacyl-[acyl-carrier-protein] synthase I (EC 2.3.1.41); beta-ketoacyl-[acyl-carrier-protein] synthase II (EC 2.3.1.179). Genes: fabF (C0039_09830, A0A2N5X335)
  a fatty acyl-[ACP] + malonyl-[ACP] + H(+) = a 3-oxoacyl-[ACP] + holo-[ACP] + CO2 [RHEA:22836]
  (9Z)-hexadecenoyl-[ACP] + malonyl-[ACP] + H(+) = 3-oxo-(11Z)-octadecenoyl-[ACP] + holo-[ACP] + CO2 [RHEA:55040]
Other members. Genes: acpP (C0039_15730, A0A2N5WZI2), C0039_15795 (A0A2N5WZI9), C0039_15780 (A0A2N5WZJ8), C0039_13670 (A0A2N5X162), acpP (C0039_09835, A0A2N5X364)

Pathway: fatty acid biosynthesis (lipid metabolism) in Pseudohalioglobus lutimaris.
